Epithelial cell signaling in Helicobacter pylori infection - Camelus bactrianus (Bactrian camel)
KEGG pathway cbai05120
Organism: Camelus bactrianus (Bactrian camel) (Eukaryotes > Animals > Mammals > Artiodactyla)
Genes are placed on KEGG's reference pathway by orthology. The organism may not use every step.
Class: Human Diseases > Infectious disease: bacterial

Two major virulence factors of H. pylori are the vacuolating cytotoxin (VacA) and the cag type-IV secretion system (T4SS) and its translocated effector protein, cytotoxin-associated antigen A (CagA). VacA binds to lipid rafts and glycosylphosphatidylinositol-anchored proteins (GPI-APs) of the target cell membrane. After insertion into the plasma membrane, VacA channels are endocytosed and eventually reach late endosomal compartments, increasing their permeability to anions with enhancement of the electrogenic vacuolar ATPase (v-ATPase) proton pump. In the presence of weak bases, osmotically active acidotropic ions will accumulate in the endosomes. This leads to water influx and vesicle swelling, an essential step in vacuole formation. In addition, it is reported that the VacA cleavage product binds to the tyrosine phosphatase receptor zeta (Ptprz) on epithelial cells and the induced signaling leads to the phosphorylation of the G protein-coupled receptor kinase-interactor 1 (Git1) and induces ulcerogenesis in mice. The other virulence factor cag T4SS mediates the translocation of the effector protein CagA, which is subsequently phosphorylated by a Src kinase. Phosphorylated CagA interacts with the protein tyrosine phosphatase SHP-2, thus stimulating its phosphatase activity. Activated SHP-2 is able to induce MAPK signalling through Ras/Raf-dependent and -independent mechanisms. Deregulation of this pathway by CagA may lead to abnormal proliferation and movement of gastric epithelial cells.

[Interactions and regulation (reference wiring, genes placed by orthology)]
* F11R group (F11R, JAM2, JAM3, IGSF5) binds TJP1.
* ADAM17 activates HBEGF.
* HBEGF activates EGFR.
* CXCL8 activates CXCR2/105064001 [CXCR1].
* CXCR2/105064001 [CXCR1] acts indirectly on ADAM10.
* ADAM10 activates HBEGF.
* CSK inhibits SRC/LYN.
* PAK1 activates MAP3K14.
* PAK1 acts indirectly on MAP2K4 (phosphorylation).
* MAP3K14 activates the complex of CHUK + IKBKG + IKBKB by phosphorylation.
* MAP2K4 activates MAPK9/MAPK8/MAPK10 by phosphorylation.
* MAPK9/MAPK8/MAPK10 activates JUN.
* JUN induces expression of CXCL8 and 105080430 [CXCL1_2_3].
* CHUK phosphorylates NFKBIA.
* NFKBIA dissociates from NFKB1/RELA.
* NFKB1/RELA induces expression of CCL5, 105080430 [CXCL1_2_3] and CXCL8.
* IKBKB phosphorylates NFKBIA.
* MAPK13 group (MAPK13, MAPK14, MAPK12, MAPK11) induces expression of CXCL8 and 105080430 [CXCL1_2_3].
* PTPRZ1 acts indirectly on GIT1 (phosphorylation).
* NOD1 acts indirectly on NFKB1/RELA.
* ATP6V1H group (ATP6V1H, ATP6V1A, ATP6V0D2, ATP6V0D1, ATP6V1B2, ATP6V1B1, ATP6V1C1, ATP6V1C2, ATP6V1D, ATP6V1E1, ATP6V1E2, ATP6V1F, ATP6V1G3, ATP6V1G1, ATP6V1G2, ATP6V0E2, ATP6V0E1, ATP6V0A4, TCIRG1, ATP6V0A1, ATP6V0A2, ATP6V0C, ATP6V0B, ATP6AP1) is linked to H+ (relation type not given).

[Genes]
* PLCG1 (105071939): 1-phosphatidylinositol 4,5-bisphosphate phosphodiesterase gamma-1 [K01116; EC 3.1.4.11]
* ATP6V1H (105081494): V-type H+-transporting ATPase subunit H [K02144]
* ATP6V1A (105081572): V-type proton ATPase catalytic subunit A [K02145; EC 7.1.2.2]
* ATP6V0D2 (105066596): V-type H+-transporting ATPase subunit d [K02146]
* ATP6V0D1 (105074828): V-type H+-transporting ATPase subunit d [K02146]
* ATP6V1B2 (105069000): V-type H+-transporting ATPase subunit B [K02147]
* ATP6V1B1 (105075781): V-type H+-transporting ATPase subunit B [K02147]
* ATP6V1C1 (105069634): V-type H+-transporting ATPase subunit C [K02148]
* ATP6V1C2 (105076024): V-type H+-transporting ATPase subunit C [K02148]
* ATP6V1D (105074688): V-type H+-transporting ATPase subunit D [K02149]
* ATP6V1E1 (105076098): V-type H+-transporting ATPase subunit E [K02150]
* ATP6V1E2 (105079023): V-type H+-transporting ATPase subunit E [K02150]
* ATP6V1F (105063096): V-type H+-transporting ATPase subunit F [K02151]
* ATP6V1G3 (105070037): V-type H+-transporting ATPase subunit G [K02152]
* ATP6V1G1 (105070760): V-type H+-transporting ATPase subunit G [K02152]
* ATP6V1G2 (105074077): V-type H+-transporting ATPase subunit G [K02152]
* ATP6V0E2 (105068868): V-type H+-transporting ATPase subunit e [K02153]
* ATP6V0E1 (105082652): V-type H+-transporting ATPase subunit e [K02153]
* ATP6V0A4 (105063042): V-type H+-transporting ATPase subunit a [K02154]
* TCIRG1 (105070354): V-type H+-transporting ATPase subunit a [K02154]
* ATP6V0A1 (105080112): V-type H+-transporting ATPase subunit a [K02154]
* ATP6V0A2 (105080672): V-type H+-transporting ATPase subunit a [K02154]
* ATP6V0C (105064840): V-type H+-transporting ATPase 16kDa proteolipid subunit [K02155]
* CASP3 (105067685): caspase-3 [K02187; EC 3.4.22.56]
* NFKB1 (105067913): nuclear factor NF-kappa-B p105 subunit isoform X1 [K02580]
* ATP6V0B (105064068): V-type H+-transporting ATPase 21kDa proteolipid subunit [K03661]
* ATP6AP1 (105076059): V-type H+-transporting ATPase S1 subunit [K03662]
* 105064001: C-X-C chemokine receptor type 2-like [K04175]
* EGFR (105067674): epidermal growth factor receptor [K04361; EC 2.7.10.1]
* RAC1 (105077365): ras-related C3 botulinum toxin substrate 1 [K04392]
* CDC42 (105070875): cell division control protein 42 homolog isoform X1 [K04393]
* PAK1 (105083612): serine/threonine-protein kinase PAK 1 [K04409; EC 2.7.11.1]
* MAP2K4 (105077599): dual specificity mitogen-activated protein kinase kinase 4 [K04430; EC 2.7.12.2]
* MAPK9 (105062001): mitogen-activated protein kinase 9 isoform X1 [K04440; EC 2.7.11.24]
* MAPK8 (105075609): mitogen-activated protein kinase 8 isoform X1 [K04440; EC 2.7.11.24]
* MAPK10 (105077723): mitogen-activated protein kinase 10 isoform X1 [K04440; EC 2.7.11.24]
* MAPK13 (105064175): mitogen-activated protein kinase 13 [K04441; EC 2.7.11.24]
* MAPK14 (105064176): mitogen-activated protein kinase 14 isoform X1 [K04441; EC 2.7.11.24]
* MAPK12 (105070806): mitogen-activated protein kinase 12 isoform X1 [K04441; EC 2.7.11.24]
* MAPK11 (105070807): mitogen-activated protein kinase 11 [K04441; EC 2.7.11.24]
* JUN (105071674): transcription factor AP-1 [K04448]
* MAP3K14 (105072525): mitogen-activated protein kinase kinase kinase 14 [K04466; EC 2.7.11.25]
* CHUK (105081887): inhibitor of nuclear factor kappa-B kinase subunit alpha [K04467; EC 2.7.11.10]
* NFKBIA (105079152): NF-kappa-B inhibitor alpha [K04734]
* RELA (105070689): transcription factor p65 [K04735]
* CXCR2 (105064000): LOW QUALITY PROTEIN: C-X-C chemokine receptor type 2-like [K05050]
* MET (105063149): hepatocyte growth factor receptor [K05099; EC 2.7.10.1]
* 105080430: growth-regulated alpha protein-like [K05505]
* TJP1 (105075143): LOW QUALITY PROTEIN: tight junction protein ZO-1 [K05701]
* SRC (105073493): proto-oncogene tyrosine-protein kinase Src [K05704; EC 2.7.10.2]
* CSK (105069190): tyrosine-protein kinase CSK [K05728; EC 2.7.10.4]
* GIT1 (105071546): ARF GTPase-activating protein GIT1 [K05737]
* LYN (105081485): tyrosine-protein kinase Lyn [K05854; EC 2.7.10.2]
* PLCG2 (105078942): 1-phosphatidylinositol 4,5-bisphosphate phosphodiesterase gamma-2 isoform X1 [K05859; EC 3.1.4.11]
* ADAM17 (105076036): disintegrin and metalloproteinase domain-containing protein 17 [K06059; EC 3.4.24.86]
* F11R (105069533): junctional adhesion molecule A [K06089]
* ADAM10 (105080513): disintegrin and metalloproteinase domain-containing protein 10 [K06704; EC 3.4.24.81]
* JAM2 (105070283): junctional adhesion molecule B [K06735]
* JAM3 (105065395): junctional adhesion molecule 3 [K06785]
* IGSF5 (105081122): junctional adhesion molecule 4 [K06786]
* IKBKB (105071245): inhibitor of nuclear factor kappa-B kinase subunit beta [K07209; EC 2.7.11.10]
* IKBKG (105076053): NF-kappa-B essential modulator [K07210]
* IKBKG (105076396): inhibitor of nuclear factor kappa-B kinase subunit gamma [K07210]
* 105071204: tyrosine-protein phosphatase non-receptor type 6-like [K07293; EC 3.1.3.48]
* PTPN11 (105080590): tyrosine-protein phosphatase non-receptor type 11 isoform X1 [K07293; EC 3.1.3.48]
* PTPRZ1 (105063133): receptor-type tyrosine-protein phosphatase zeta isoform X1 [K08114; EC 3.1.3.48]
* HBEGF (105082198): proheparin-binding EGF-like growth factor [K08523]
* NOD1 (105081934): nucleotide-binding oligomerization domain-containing protein 1 [K08727]
* CXCL8 (105080383): interleukin-8 [K10030]
* CCL5 (105064286): C-C motif chemokine 5 [K12499]
